Lysine biosynthesis in Cyclonatronum proteinivorum Omega

Genome GCF_003353065.1 (Other_Bacteria); 9 of 12 orthologous groups present.

- MetL1, Aspartate kinase (COG0527; EC 2.7.2.4): CYPRO_RS01775 (WP_124245482.1, 460 aa), CYPRO_RS09705 (WP_114984431.1, 815 aa)
  L-aspartate + ATP = 4-phospho-L-aspartate + ADP
- Asd, Aspartate-semialdehyde dehydrogenase (COG0136; EC 1.2.1.11): CYPRO_RS06560 (WP_114985724.1, 356 aa)
  L-aspartate 4-semialdehyde + phosphate + NADP(+) = 4-phospho-L-aspartate + NADPH + H(+)
- DapA, 4-hydroxy-tetrahydrodipicolinate synthase (COG0329; EC 4.3.3.7): CYPRO_RS01060 (WP_114982744.1, 299 aa)
  L-aspartate 4-semialdehyde + pyruvate = (2S,4S)-4-hydroxy-2,3,4,5-tetrahydrodipicolinate + H2O + H(+)
- DapB, 4-hydroxy-tetrahydrodipicolinate reductase (COG0289; EC 1.17.1.8): CYPRO_RS01770 (WP_114982943.1, 264 aa)
  (1) (S)-2,3,4,5-tetrahydrodipicolinate + NAD(+) + H2O = (2S,4S)-4-hydroxy-2,3,4,5-tetrahydrodipicolinate + NADH + H(+). (2) (S)-2,3,4,5-tetrahydrodipicolinate + NADP(+) + H2O = (2S,4S)-4-hydroxy-2,3,4,5-tetrahydrodipicolinate + NADPH + H(+)
- DapD, Tetrahydrodipicolinate N-succinyltransferase (COG2171; EC 2.3.1.117): CYPRO_RS06565 (WP_114983842.1, 282 aa)
  (S)-2,3,4,5-tetrahydrodipicolinate + succinyl-CoA + H2O = (S)-2-succinylamino-6-oxoheptanedioate + CoA
- AbgB, N-acetyldiaminopimelate deacetylase (COG1473; EC 3.5.1.47): CYPRO_RS01780 (WP_124245483.1, 398 aa), CYPRO_RS04725 (WP_114983520.1, 391 aa), CYPRO_RS07445 (WP_114984018.1, 406 aa)
  N-acetyl-(2S,6S)-2,6-diaminopimelate + H2O = (2S,6S)-2,6-diaminopimelate + acetate
- DapF, Diaminopimelate epimerase (COG0253; EC 5.1.1.7): CYPRO_RS11790 (WP_240644745.1, 278 aa)
  (2S,6S)-2,6-diaminopimelate = meso-2,6-diaminopimelate
- LysA, Diaminopimelate decarboxylase (COG0019; EC 4.1.1.20): CYPRO_RS09935 (WP_114984470.1, 419 aa)
  meso-2,6-diaminopimelate + H(+) = L-lysine + CO2
- LysX, LysW-2-aminoadipate ligase (COG0189; EC 6.3.2.43): CYPRO_RS09325 (WP_114984360.1, 302 aa), CYPRO_RS10285 (WP_240644730.1, 321 aa), CYPRO_RS12190 (WP_114984874.1, 348 aa), CYPRO_RS15450 (WP_205730336.1, 315 aa)
  [amino-group carrier protein]-C-terminal-L-glutamate + L-2-aminoadipate + ATP = [amino-group carrier protein]-C-terminal-N-(1,4-dicarboxybutan-1-yl)-L-glutamine + ADP + phosphate + H(+)
Not found in this genome: ARO8 (COG1167), Lys2b (COG3320), Saccharopine reductase (COG1748)
